# C5-Branched dibasic acid metabolism - Candidatus Caldarchaeum subterraneum
KEGG pathway csu00660
Organism: Candidatus Caldarchaeum subterraneum (Prokaryotes > Archaea > Nitrososphaerota > Caldarchaeum)
Derived from the reference map by orthology, which does not show that the pathway is active here.
Class: Metabolism > Carbohydrate metabolism

## Isoleucine biosynthesis, pyruvate => 2-oxobutanoate (module M00535, partly present)
1) Pyruvate => (R)-2-Methylmalate. Reaction R07399. No gene is listed for this step.
2) (R)-2-Methylmalate <=> 2-Methylmaleate. (R)-2-Methylmalate <=> 2-Methylmaleate + H2O (R03896, EC 4.2.1.35). Catalysed by 3-isopropylmalate/(R)-2-methylmalate dehydratase large subunit: CSUB_C0606; 3-isopropylmalate/(R)-2-methylmalate dehydratase small subunit: CSUB_C0812.
3) 2-Methylmaleate <=> D-erythro-3-Methylmalate. 2-Methylmaleate + H2O <=> D-erythro-3-Methylmalate (R03898, EC 4.2.1.35). Catalysed by 3-isopropylmalate/(R)-2-methylmalate dehydratase large subunit: CSUB_C0606; 3-isopropylmalate/(R)-2-methylmalate dehydratase small subunit: CSUB_C0812.
4) D-erythro-3-Methylmalate <=> 2-Oxobutanoate. 2-Oxobutanoate + CO2 + NADH + H+ <=> D-erythro-3-Methylmalate + NAD+ (R00994, EC 1.1.1.85). Catalysed by 3-isopropylmalate dehydrogenase: CSUB_C1275.

## Further reactions
  Pyruvate => (S)-2-Acetolactate. (S)-2-Acetolactate + CO2 <=> 2 Pyruvate (R00226, EC 2.2.1.6). Catalysed by acetolactate synthase I/II/III large subunit: CSUB_C0816, CSUB_C1740.
  Itaconate <=> Itaconyl-CoA. ATP + Itaconate + CoA <=> ADP + Orthophosphate + Itaconyl-CoA (R02404, EC 6.2.1.5). Catalysed by succinyl-CoA synthetase alpha subunit: CSUB_C1040; succinyl-CoA synthetase beta subunit: CSUB_C1039.
